# Protein processing in endoplasmic reticulum - Talpa occidentalis (Iberian mole)
KEGG pathway tod04141
Organism: Talpa occidentalis (Iberian mole) (Eukaryotes > Animals > Mammals > Eulipotyphla)
Derived from the reference map by orthology, which does not show that the pathway is active here.
Class: Genetic Information Processing > Folding, sorting and degradation

The endoplasmic reticulum (ER) is a subcellular organelle where proteins are folded with the help of lumenal chaperones. Newly synthesized peptides enter the ER via the sec61 pore and are glycosylated. Correctly folded proteins are packaged into transport vesicles that shuttle them to the Golgi complex. Misfolded proteins are retained within the ER lumen in complex with molecular chaperones. Proteins that are terminally misfolded bind to BiP and are directed toward degradation through the proteasome in a process called ER-associated degradation (ERAD). Accumulation of misfolded proteins in the ER causes ER stress and activates a signaling pathway called the unfolded protein response (UPR). In certain severe situations, however, the protective mechanisms activated by the UPR are not sufficient to restore normal ER function and cells die by apoptosis.

Interactions and regulation (reference wiring, genes placed by orthology)
- SEC13/SEC31B/SEC31A binds SEC23B group (SEC23B, SEC23A, SEC24C, SEC24A, SEC24D, SEC24B) and SAR1A/SAR1B.
- PREB activates SAR1A/SAR1B.
- ERO1A/ERO1B activates P4HB group (P4HB, PDIA4, PDIA6, ERP29, TXNDC5).
- BCAP31 binds the complex of SSR1/SSR2/SSR4 + SEC61A2 group (SEC61A2, SEC61A1, SEC61B, SEC61G, 119236240 [SEC61B]).
- SVIP inhibits UBXN1 group (UBXN1, UBXN4, UBXN2A, UBXN6, UBXN8, NSFL1C) and NPLOC4.
- SVIP binds VCP.
- UBXN1 group binds VCP.
- NPLOC4 binds VCP and UFD1.
- EIF2AK3 phosphorylates EIF2S1/119260145 [EIF2S1].
- EIF2AK3 activates NFE2L2.
- EIF2S1/119260145 [EIF2S1] activates ATF4.
- ATF4 activates DDIT3 and PPP1R15A.
- PPP1R15A inhibits EIF2S1/119260145 [EIF2S1] by dephosphorylation.
- DDIT3 inhibits BCL2.
- NFE2L2 activates DDIT3.
- WFS1 inhibits ATF6/ATF6B.
- ATF6/ATF6B activates DDIT3.
- ERN1 activates TRAF2 and XBP1.
- TRAF2 activates MAP3K5.
- MAP3K5 activates MAP2K7.
- MAP2K7 activates MAPK8 group (MAPK8, MAPK9, MAPK10, 119256545 [JNK]).
- XBP1 activates DDIT3.
- BCL2 inhibits BAK1 group (BAK1, 119248671 [BAX], 119248674 [BAX], 119249544 [BAX], 119249545 [BAX], 119249546 [BAX], 119249548 [BAX], 119249549 [BAX], 119249551 [BAX], 119249552 [BAX], 119249553 [BAX], 119249555 [BAX], 119249569 [BAX]).
- BAK1 group activates CAPN1/CAPN2.

Genes
- 119243613: dolichyl-diphosphooligosaccharide---protein glycosyltransferase subunit 4 [K00730]
- OST4 (119259488): dolichyl-diphosphooligosaccharide---protein glycosyltransferase subunit 4 [K00730]
- MOGS (119259092): mannosyl-oligosaccharide glucosidase [K01228; EC 3.2.1.106]
- MAN1C1 (119236521): LOW QUALITY PROTEIN: mannosyl-oligosaccharide 1,2-alpha-mannosidase IC [K01230; EC 3.2.1.113]
- MAN1A2 (119236697): mannosyl-oligosaccharide 1,2-alpha-mannosidase IB [K01230; EC 3.2.1.113]
- MAN1A1 (119251516): mannosyl-oligosaccharide 1,2-alpha-mannosidase IA [K01230; EC 3.2.1.113]
- CAPN1 (119249985): calpain-1 catalytic subunit [K01367; EC 3.4.22.52]
- NGLY1 (119257376): peptide-N(4)-(N-acetyl-beta- glucosaminyl)asparagine amidase isoform X1 [K01456; EC 3.5.1.52]
- 119248671: apoptosis regulator BAX-like [K02159]
- 119248674: apoptosis regulator BAX-like [K02159]
- 119249544: apoptosis regulator BAX-like isoform X1 [K02159]
- 119249545: apoptosis regulator BAX-like [K02159]
- 119249546: apoptosis regulator BAX-like [K02159]
- 119249548: apoptosis regulator BAX-like [K02159]
- 119249549: apoptosis regulator BAX-like [K02159]
- 119249551: apoptosis regulator BAX-like isoform X1 [K02159]
- 119249552: apoptosis regulator BAX-like [K02159]
- 119249553: apoptosis regulator BAX-like isoform X1 [K02159]
- 119249555: apoptosis regulator BAX isoform X1 [K02159]
- 119249569: apoptosis regulator BAX-like [K02159]
- BCL2 (119243742): apoptosis regulator Bcl-2 [K02161]
- SKP1 (119243470): S-phase kinase-associated protein 1 [K03094]
- TRAF2 (119230651): TNF receptor-associated factor 2 [K03173; EC 2.3.2.27]
- EIF2S1 (119239203): LOW QUALITY PROTEIN: eukaryotic translation initiation factor 2 subunit 1 [K03237]
- 119260145: translation initiation factor 2 subunit 1 [K03237]
- HSPA8 (119240781): heat shock cognate 71 kDa protein [K03283]
- HSPA1L (119252222): heat shock 70 kDa protein 1-like [K03283]
- 119252223: heat shock 70 kDa protein 1-like [K03283]
- HSPA1B (119252224): heat shock 70 kDa protein 1B [K03283]
- CUL1 (119248858): cullin-1 [K03347]
- CAPN2 (119244503): calpain-2 catalytic subunit [K03853; EC 3.4.22.53]
- RBX1 (119247226): E3 ubiquitin-protein ligase RBX1 [K03868; EC 2.3.2.32]
- HSP90AA1 (119239380): heat shock protein HSP 90-alpha [K04079]
- 119239419: heat shock protein HSP 90-alpha [K04079]
- HSP90AB1 (119252516): heat shock protein HSP 90-beta [K04079]
- ATF4 (119247241): cyclic AMP-dependent transcription factor ATF-4 [K04374]
- MAP3K5 (119252904): mitogen-activated protein kinase kinase kinase 5 isoform X1 [K04426; EC 2.7.11.25]
- MAP2K7 (119240438): dual specificity mitogen-activated protein kinase kinase 7 isoform X1 [K04431; EC 2.7.12.2]
- MAPK8 (119234816): mitogen-activated protein kinase 8 isoform X1 [K04440; EC 2.7.11.24]
- MAPK9 (119236621): mitogen-activated protein kinase 9 isoform X1 [K04440; EC 2.7.11.24]
- 119256545: mitogen-activated protein kinase 8 isoform X1 [K04440; EC 2.7.11.24]
- MAPK10 (119261431): mitogen-activated protein kinase 10 isoform X2 [K04440; EC 2.7.11.24]
- DDIT3 (119248088): DNA damage-inducible transcript 3 protein [K04452]
- UBQLN1 (119233035): ubiquilin [K04523]
- UBQLN4 (119235711): ubiquilin [K04523]
- UBQLN3 (119254633): ubiquilin [K04523]
- UBE2J2 (119236372): ubiquitin-conjugating enzyme E2 J2 [K04554; EC 2.3.2.23]
- UBE2G2 (119257151): ubiquitin-conjugating enzyme E2 G2 isoform X3 [K04555; EC 2.3.2.23]
- PRKN (119253035): E3 ubiquitin-protein ligase parkin isoform X3 [K04556; EC 2.3.2.31]
- SSR4 (119245804): translocon-associated protein subunit delta [K04571]
- GANAB (119250042): neutral alpha-glucosidase AB isoform X1 [K05546; EC 3.2.1.207]
- NFE2L2 (119255969): nuclear factor erythroid 2-related factor 2 [K05638]
- UBE2D1 (119233698): ubiquitin-conjugating enzyme E2 D1 [K06689; EC 2.3.2.23]
- UBE2D2 (119243406): ubiquitin-conjugating enzyme E2 D2 isoform X1 [K06689; EC 2.3.2.23]
- UBE2D3 (119243675): ubiquitin-conjugating enzyme E2 D3 [K06689; EC 2.3.2.23]
- STT3A (119240816): dolichyl-diphosphooligosaccharide--protein glycosyltransferase subunit STT3A [K07151; EC 2.4.99.18]
- STT3B (119257567): dolichyl-diphosphooligosaccharide--protein glycosyltransferase subunit STT3B [K07151; EC 2.4.99.18]
- SEC61G (119231738): protein transport protein SEC61 subunit gamma and related proteins [K07342]
- MBTPS2 (119246281): membrane-bound transcription factor site-2 protease isoform X1 [K07765; EC 3.4.24.85]
- YY2 (119246283): transcription factor YY2 [K07765; EC 3.4.24.85]
- 119250808: membrane-bound transcription factor site-2 protease-like [K07765; EC 3.4.24.85]
- SAR1A (119233346): GTP-binding protein SAR1 [K07953; EC 3.6.5.-]
- SAR1B (119243462): GTP-binding protein SAR1 [K07953; EC 3.6.5.-]
- CANX (119235108): calnexin isoform X1 [K08054]
- PDIA3 (119238557): protein disulfide-isomerase A3 [K08056; EC 5.3.4.1]
- CALR (119241009): calreticulin [K08057]
- PRKCSH (119240978): protein kinase C substrate 80K-H [K08288]
- MBTPS1 (119249136): membrane-bound transcription factor site-1 protease isoform X1 [K08653; EC 3.4.21.112]
- ERN1 (119231615): serine/threonine-protein kinase/endoribonuclease IRE1 [K08852; EC 2.7.11.1, 3.1.26.-]
- EIF2AK3 (119259152): eukaryotic translation initiation factor 2-alpha kinase 3 isoform X1 [K08860; EC 2.7.11.1]
- XBP1 (119244810): LOW QUALITY PROTEIN: X-box-binding protein 1 [K09027]
- ATF6B (119252241): cyclic AMP-dependent transcription factor ATF-6 beta isoform X1 [K09049]
- ATF6 (119241336): cyclic AMP-dependent transcription factor ATF-6 alpha [K09054]
- SEC61B (119231086): protein transport protein SEC61 subunit beta [K09481]
- 119236240: protein transport protein SEC61 subunit beta [K09481]
- HSPA4L (119233701): heat shock protein 110kDa [K09485]
- HSPH1 (119258819): heat shock protein 110kDa [K09485]
- HYOU1 (119240744): hypoxia up-regulated 1 [K09486]
- HSP90B1 (119247362): endoplasmin [K09487]
- HSPA5 (119231963): endoplasmic reticulum chaperone BiP [K09490; EC 5.6.1.10]
- DNAJA1 (119230751): DnaJ homolog subfamily A member 1 [K09502]
- DNAJA2 (119249180): DnaJ homolog subfamily A member 2 [K09503]
- DNAJB1 (119241042): DnaJ homolog subfamily B member 1 [K09507]
- DNAJB2 (119256237): DnaJ homolog subfamily B member 2 [K09508]
- DNAJB11 (119257375): DnaJ homolog subfamily B member 11 [K09517]
- DNAJB12 (119234332): DnaJ homolog subfamily B member 12 [K09518]
- DNAJC1 (119244741): DnaJ homolog subfamily C member 1 [K09521]
- DNAJC3 (119259799): DnaJ homolog subfamily C member 3 [K09523]
- DNAJC5 (119237265): DnaJ homolog subfamily C member 5 [K09525]
- DNAJC5B (119241005): DnaJ homolog subfamily C member 5 [K09525]
- DNAJC5G (119258670): DnaJ homolog subfamily C member 5 [K09525]
- DNAJC10 (119256003): DnaJ homolog subfamily C member 10 [K09530; EC 1.8.4.-]
- SEC63 (119252749): translocation protein SEC63 [K09540]
- CRYAB (119239864): crystallin, alpha B [K09542]
- BAG1 (119231362): BCL2-associated athanogene 1 [K09555]
- BAG2 (119252588): BCL2-associated athanogene 2 [K09556]
- STUB1 (119242057): E3 ubiquitin-protein ligase CHIP [K09561; EC 2.3.2.27]
- HSPBP1 (119249755): hsp70-interacting protein [K09562]
- P4HB (119231956): protein disulfide-isomerase [K09580; EC 5.3.4.1]
- PDIA4 (119248430): protein disulfide-isomerase A4 isoform X1 [K09582; EC 5.3.4.1]
- PDIA6 (119259554): protein disulfide-isomerase A6 [K09584; EC 5.3.4.1]
- ERP29 (119244972): endoplasmic reticulum protein 29 [K09586]
- LMAN1 (119243007): lectin, mannose-binding 1 [K10080]
- LMAN1L (119237887): lectin, mannose-binding 1-like [K10081]
- LMAN2 (119235609): lectin, mannose-binding 2 [K10082]
- EDEM1 (119255090): ER degradation enhancer, mannosidase alpha-like 1 [K10084]
- EDEM3 (119241180): ER degradation enhancer, mannosidase alpha-like 3 [K10086]
- OS9 (119248099): protein OS-9 [K10088]
- FBXO2 (119235347): F-box only protein 2 [K10099]
- FBXO6 (119235623): F-box only protein 6 isoform X2 [K10100]
- UBE2G1 (119232809): ubiquitin-conjugating enzyme E2 G1 [K10575; EC 2.3.2.23]
- UBE2J1 (119252689): ubiquitin-conjugating enzyme E2 J1 [K10578; EC 2.3.2.23]
- UBE4B (119236628): ubiquitin conjugation factor E4 B isoform X1 [K10597; EC 2.3.2.27]
- SYVN1 (119249987): LOW QUALITY PROTEIN: E3 ubiquitin-protein ligase synoviolin [K10601; EC 2.3.2.27]
- AMFR (119249226): E3 ubiquitin-protein ligase AMFR isoform X1 [K10636; EC 2.3.2.36]
- MARCHF6 (119260524): E3 ubiquitin-protein ligase MARCHF6 isoform X1 [K10661; EC 2.3.2.27]
- RNF185 (119244856): E3 ubiquitin-protein ligase RNF185 [K10666; EC 2.3.2.27]
- RNF5 (119252248): E3 ubiquitin-protein ligase RNF5 [K10666; EC 2.3.2.27]
- RAD23B (119232900): UV excision repair protein RAD23 homolog B [K10839]
- RAD23A (119241010): UV excision repair protein RAD23 homolog A isoform X1 [K10839]
- ERO1A (119239094): ERO1-like protein alpha [K10950; EC 1.8.4.-]
- SEC61A2 (119244685): protein transport protein SEC61 subunit alpha [K10956]
- SEC61A1 (119256242): protein transport protein SEC61 subunit alpha [K10956]
- ERO1B (119244142): ERO1-like protein beta [K10976; EC 1.8.4.-]
- DERL1 (119238437): Derlin-1 [K11519]
- UGGT1 (119255719): UDP-glucose:glycoprotein glucosyltransferase [K11718; EC 2.4.1.-]
- UGGT2 (119259671): UDP-glucose:glycoprotein glucosyltransferase [K11718; EC 2.4.1.-]
- ATXN3 (119239458): LOW QUALITY PROTEIN: ataxin-3 [K11863; EC 3.4.22.-]
- SEC62 (119257637): translocation protein SEC62 [K12275]
- RPN1 (119256211): dolichyl-diphosphooligosaccharide---protein glycosyltransferase subunit 1 (ribophorin I) [K12666]
- RPN2 (119233053): dolichyl-diphosphooligosaccharide---protein glycosyltransferase subunit 2 (ribophorin II) [K12667]
- DAD1 (119238900): dolichyl-diphosphooligosaccharide---protein glycosyltransferase subunit DAD1/OST2 [K12668]
- DDOST (119235160): dolichyl-diphosphooligosaccharide---protein glycosyltransferase subunit DDOST/WBP1 [K12670]
- SSR1 (119251581): translocon-associated protein subunit alpha [K13249]
- SSR2 (119236389): translocon-associated protein subunit beta [K13250]
- VCP (119232748): transitional endoplasmic reticulum ATPase [K13525]
- YOD1 (119233967): ubiquitin thioesterase OTU1 [K13719; EC 3.1.2.-]
- TXNDC5 (119251591): thioredoxin domain-containing protein 5 isoform X1 [K13984; EC 5.3.4.1]
- DERL2 (119231683): Derlin-2/3 [K13989]
- DERL3 (119234899): Derlin-2/3 [K13989]
- CKAP4 (119247339): cytoskeleton-associated protein 4 [K13999]
- RRBP1 (119232279): ribosome-binding protein 1 [K14000]
- SIL1 (119243416): nucleotide exchange factor SIL1 [K14001]
- PREB (119259473): prolactin regulatory element-binding protein [K14003]
- SEC13 (119255485): protein transport protein SEC13 [K14004]
- SEC31B (119233877): protein transport protein SEC31 [K14005]
- SEC31A (119260909): protein transport protein SEC31 [K14005]
- SEC23B (119232185): protein transport protein SEC23 [K14006]
- SEC23A (119239030): protein transport protein SEC23 [K14006]
- SEC24C (119234184): protein transport protein SEC24 [K14007]
- SEC24A (119243461): protein transport protein SEC24 [K14007]
- SEC24D (119243604): protein transport protein SEC24 [K14007]
- SEC24B (119243633): protein transport protein SEC24 [K14007]
- ERLEC1 (119259305): endoplasmic reticulum lectin 1 [K14008]
- BCAP31 (119245808): B-cell receptor-associated protein 31 [K14009]
- TRAM1 (119240761): translocating chain-associated membrane protein 1 [K14010]
- TRAM1L1 (119242758): translocating chain-associated membrane protein 1 [K14010]
- UBXN6 (119240591): UBX domain-containing protein 6 [K14011]
- NSFL1C (119234698): UBX domain-containing protein 1 [K14012]
- SVIP (119255421): small VCP/p97-interacting protein [K14014]
- NPLOC4 (119230788): nuclear protein localization protein 4 [K14015]
- UFD1 (119234530): ubiquitin fusion degradation protein 1 [K14016]
- PLAA (119230401): phospholipase A-2-activating protein [K14018]
- PPP1R15A (119249539): protein phosphatase 1 regulatory subunit 15A [K14019]
- WFS1 (119260880): wolfamin [K14020]
- BAK1 (119252348): bcl-2 homologous antagonist/killer [K14021]
- SELENOS (119244340): selenoprotein S [K14025]
- SEL1L2 (119232423): SEL1 protein [K14026]
- SEL1L (119239306): SEL1 protein [K14026]
- HERPUD1 (119249221): homocysteine-responsive endoplasmic reticulum-resident ubiquitin-like domain member 1 protein [K14027]
- MAGT1 (119245605): magnesium transporter protein 1 [K19478]
- TUSC3 (119257760): tumor suppressor candidate 3 isoform X2 [K19478]
- MAN1B1 (119231168): endoplasmic reticulum mannosyl-oligosaccharide 1,2-alpha-mannosidase [K23741; EC 3.2.1.209]
- UBXN1 (119250087): UBX domain-containing protein 1/4 [K24348]
- UBXN4 (119255789): UBX domain-containing protein 1/4 [K24348]
- UBXN2A (119259512): UBX domain-containing protein 2A [K24349]
- UBXN8 (119257785): UBX domain-containing protein 8 [K24351]
- OSTC (119243639): oligosaccharyltransferase complex subunit OSTC [K26501]
- TMEM258 (119250109): transmembrane protein 258 [K26502]
- 119253200: transmembrane protein 258 [K26502]
- KRTCAP2 (119235265): dolichyl-diphosphooligosaccharide--protein glycosyltransferase subunit KCP2 [K28202]
